# Cellular respiration > oxidative phosphorylation > NADH dehydrogenase complex > non-core modules > beta subcomplex > component NDUFB10

Organism: Trifolium pratense
Source: MapMan bin assignment (PLAZA 5.0)

Genes assigned to this bin (1):
- TPR.G27937

Identifier: 2.4.1.4.2.8
Parent bin: Cellular respiration > oxidative phosphorylation > NADH dehydrogenase complex > non-core modules > beta subcomplex
